NAD(+) biosynthesis in Beggiatoa alba B18LD

Class: Cofactor biosynthesis. Proteins placed by automatic annotation (unreviewed entries).

Sub-pathway: iminoaspartate from L-aspartate (oxidase route)
Step 1 of 1: L-aspartate oxidase (EC 1.4.3.16). Genes: BegalDRAFT_3100 (I3CJY2)
  L-aspartate + O2 = iminosuccinate + H2O2 [RHEA:25876]

Sub-pathway: nicotinate D-ribonucleotide from nicotinate
Step 1 of 1: nicotinate phosphoribosyltransferase (EC 6.3.4.21). Genes: BegalDRAFT_0462 (I3CCN8)
  5-phospho-alpha-D-ribose 1-diphosphate + nicotinate + ATP + H2O = nicotinate beta-D-ribonucleotide + ADP + phosphate + diphosphate [RHEA:36163]

Sub-pathway: quinolinate from iminoaspartate
Step 1 of 1: quinolinate synthase (EC 2.5.1.72). Genes: nadA (BegalDRAFT_2298, I3CHQ9)
  iminosuccinate + dihydroxyacetone phosphate = quinolinate + phosphate + 2 H2O + H(+) [RHEA:25888]

Sub-pathway: nicotinate D-ribonucleotide from quinolinate
Step 1 of 1: nicotinate-nucleotide diphosphorylase (carboxylating) (EC 2.4.2.19). Genes: BegalDRAFT_1954 (I3CGT3)
  nicotinate beta-D-ribonucleotide + CO2 + diphosphate = quinolinate + 5-phospho-alpha-D-ribose 1-diphosphate + 2 H(+) [RHEA:12733]

Sub-pathway: deamido-NAD(+) from nicotinate D-ribonucleotide
Step 1 of 1: nicotinate-nucleotide adenylyltransferase (EC 2.7.7.18). Genes: nadD (BegalDRAFT_1129, I3CEI8)
  nicotinate beta-D-ribonucleotide + ATP + H(+) = deamido-NAD(+) + diphosphate [RHEA:22860]

Sub-pathway: NAD(+) from deamido-NAD(+) (L-Gln route)
Step 1 of 1: NAD(+) synthase (glutamine-hydrolyzing) (EC 6.3.5.1). Genes: nadE (BegalDRAFT_1582, I3CFR9)
  deamido-NAD(+) + L-glutamine + ATP + H2O = L-glutamate + AMP + diphosphate + NAD(+) + H(+) [RHEA:24384]
